Carbon fixation in photosynthetic organisms in Gallus gallus
Subsystem of Path2Models BMID000000141254, a genome-scale metabolic model of Gallus gallus. It holds 18 reactions and 23 genes.
The model assigns no subsystems; reactions are grouped by the KEGG pathway of their KEGG reaction, so a group may be only a fragment of its pathway. Arrows are two-way because the pipeline did not curate directions.

reaction | equation | compartment | EC | gene rule | PMID
D-fructose-1,6-bisphosphate D-glyceraldehyde-3-phosphate-lyase (glycerone-phosphate-forming) | D-fructofuranose 1,6-bisphosphate(4-) <=> D-glyceraldehyde 3-phosphate + glycerone phosphate | intracellular | 4.1.2.13 | ALDOC or ALDOB | -
D-glyceraldehyde-3-phosphate:NAD+ oxidoreductase (phosphorylating) | H(+) + NADH(2-) + 3-phosphonato-D-glyceroyl phosphate(4-) <=> D-glyceraldehyde 3-phosphate + NAD(+) + phosphate | intracellular | 1.2.1.12, 1.2.1.13, 1.2.1.59 | GAPDH | -
D-glyceraldehyde-3-phosphate aldose-ketose-isomerase | glycerone phosphate <=> D-glyceraldehyde 3-phosphate | intracellular | 5.3.1.1 | TPI1 | -
Sedoheptulose-7-phosphate:D-glyceraldehyde-3-phosphate glycolaldehyde transferase | sedoheptulose 7-phosphate(2-) + D-glyceraldehyde 3-phosphate <=> D-xylulose 5-phosphate(2-) + D-ribose 5-phosphate | intracellular | 2.2.1.1 | TKT | -
D-ribose-5-phosphate aldose-ketose-isomerase | D-ribulose 5-phosphate(2-) <=> D-ribose 5-phosphate | intracellular | 5.3.1.20, 5.3.1.6 | RPIA | -
D-Ribulose-5-phosphate 3-epimerase | D-xylulose 5-phosphate(2-) <=> D-ribulose 5-phosphate(2-) | intracellular | 5.1.3.1 | RPEL1 | -
D-Fructose 6-phosphate:D-glyceraldehyde-3-phosphate glycolaldehyde transferase | D-xylulose 5-phosphate(2-) + D-erythrose 4-phosphate(2-) <=> D-glyceraldehyde 3-phosphate + beta-D-fructofuranose 6-phosphate(2-) | intracellular | 2.2.1.1 | TKT | -
D-glyceraldehyde-3-phosphate:NADP+ oxidoreductase (phosphorylating) | H(+) + 3-phosphonato-D-glyceroyl phosphate(4-) + NADPH <=> NADP(+) + D-glyceraldehyde 3-phosphate + phosphate | intracellular | 1.2.1.13, 1.2.1.59 | GAPDH | -
(S)-Malate:NADP+ oxidoreductase(oxaloacetate-decarboxylating) | CO(2) + pyruvate + NADPH <=> NADP(+) + (S)-malate | intracellular | 1.1.1.38, 1.1.1.39, 1.1.1.40, 4.1.1.3 | ME1 or ME3 | -
(S)-malate:NAD+ oxidoreductase | H(+) + NADH(2-) + oxaloacetate <=> NAD(+) + (S)-malate | intracellular | 1.1.1.299, 1.1.1.37, 1.1.1.38 | MDH2 or MDH1 | -
(S)-malate:NAD+ oxidoreductase (decarboxylating) | NAD(+) + (S)-malate <=> NADH(2-) + CO(2) + pyruvate | intracellular | 1.1.1.38, 1.1.1.39, 1.1.1.40, 4.1.1.3 | ME1 or ME3 | -
ATP:oxaloacetate carboxy-lyase (transphosphorylating;phosphoenolpyruvate-forming) | CO(2) + ADP + phosphoenolpyruvate <=> ATP + oxaloacetate | intracellular | 4.1.1.49 | PCK2 or PCK1 | -
L-Aspartate:2-oxoglutarate aminotransferase | oxaloacetate + L-glutamate <=> 2-oxoglutarate + L-aspartate(1-) | intracellular | 2.6.1.1 | GOT1 or GOT2 | -
L-Alanine:2-oxoglutarate aminotransferase | pyruvate + L-glutamate <=> 2-oxoglutarate + L-alanine zwitterion | intracellular | 2.6.1.2 | GPT2 or AGXT2 or AGXT | -
phosphate:oxaloacetate carboxy-lyase (adding phosphate;phosphoenolpyruvate-forming) | H(+) + oxaloacetate + phosphate <=> CO(2) + H2O + phosphoenolpyruvate | intracellular | 4.1.1.31 | PCK2 or PCK1 | -
D-Fructose-1,6-bisphosphate 1-phosphohydrolase | H2O + D-fructofuranose 1,6-bisphosphate(4-) <=> beta-D-fructofuranose 6-phosphate(2-) + phosphate | intracellular | 3.1.3.11 | FBP2 or FBP1 or PFKM or PFKL | -
Sedoheptulose 1,7-bisphosphate D-glyceraldehyde-3-phosphate-lyase | D-erythrose 4-phosphate(2-) + glycerone phosphate <=> sedoheptulose 1,7-bisphosphate(4-) | intracellular | 4.1.2.-, 4.1.2.13 | ALDOC or ALDOB | -
ATP:3-phospho-D-glycerate 1-phosphotransferase | 3-phosphonato-D-glyceroyl phosphate(4-) + ADP <=> 3-phospho-D-glycerate + ATP | intracellular | 2.7.2.3 | PGK2 | -

Genes: ALDOC, ALDOB, GAPDH, TPI1, FBP2, FBP1, PFKM, PFKL, PGK2, MDH2, MDH1, TKT, RPIA, RPEL1, GOT1, GOT2, GPT2, AGXT2, AGXT, ME1, ME3, PCK2, PCK1